AGORA2 Bacillus velezensis L H15: Others
Organism: Bacillus velezensis L H15
3 reactions and 2 genes.

- Choline -> Acetaldehyde + trimethylamine in the cytosol. Choline-TMA lyase (EC 4.3.99.4), no gene assigned.
- NG,NG-Dimethyl-L-arginine + H2O <-> L-citrulline + Dimethylamine in the cytosol. NG,NG-Dimethyl-L-arginine dimethylamidohydrolase (EC 3.5.3.18), encoded by Bacillus_velezensis_L_H15__.RAST.CDS.1266. MetaNetX MNXR7023.
- H2O + Peptide-L-methionine + Oxidized thioredoxin <-> Peptide-L-methionine (R)-S-oxide + Reduced thioredoxin in the cytosol. Peptide-methionine thioredoxin-disulfide S-oxidoreductase, encoded by Bacillus_velezensis_L_H15__.RAST.CDS.2071. MetaNetX MNXR85179.